MapMan bin: Nutrient uptake > metal homeostasis > copper > regulation > copper homeostasis regulator (SPL7)
Species: Setaria italica
Database: MapMan bin assignment (PLAZA 5.0)
Identifier: 25.4.3.1.1
Parent bin: Nutrient uptake > metal homeostasis > copper > regulation

Genes assigned to this bin (1):
- Seita.3G246000
